FMN biosynthesis in Humibacillus xanthopallidus

Class: Cofactor biosynthesis. Proteins placed by automatic annotation (unreviewed entries).

Sub-pathway: FMN from riboflavin (ATP route)
Step 1 of 1: riboflavin kinase (EC 2.7.1.26); FAD synthase (EC 2.7.7.2). Genes: FBY41_2722 (A0A543HWG8)
  riboflavin + ATP = FMN + ADP + H(+) [RHEA:14357]
  FMN + ATP + H(+) = FAD + diphosphate [RHEA:17237]
